Organism: Malus domestica
Source: PlantRegMap (part 1 of 4)
Method: promoter scan with the factor's binding motif, no further support

Genes with the motif in their promoter (7799):
MDP0000000999, MDP0000003459, MDP0000003570, MDP0000003574, MDP0000005892, MDP0000006177, MDP0000006982, MDP0000010661, MDP0000014365, MDP0000015854, MDP0000021756, MDP0000021772, MDP0000023799, MDP0000024484, MDP0000025145, MDP0000025413, MDP0000026750, MDP0000030527, MDP0000033287, MDP0000033458, MDP0000033699, MDP0000034109, MDP0000034413, MDP0000034798, MDP0000035607,
MDP0000036086, MDP0000036388, MDP0000040235, MDP0000040238, MDP0000040244, MDP0000040248, MDP0000040251, MDP0000040255, MDP0000040259, MDP0000044356, MDP0000046192, MDP0000049514, MDP0000050082, MDP0000052862, MDP0000055896, MDP0000056935, MDP0000057960, MDP0000061330, MDP0000061332, MDP0000063945, MDP0000064350, MDP0000065186, MDP0000065975, MDP0000069231, MDP0000069844,
MDP0000069846, MDP0000074103, MDP0000075705, MDP0000077736, MDP0000083035, MDP0000084203, MDP0000086566, MDP0000087056, MDP0000087653, MDP0000088302, MDP0000088540, MDP0000089079, MDP0000089537, MDP0000090198, MDP0000091064, MDP0000092692, MDP0000093883, MDP0000094058, MDP0000094857, MDP0000094858, MDP0000095375, MDP0000097759, MDP0000097845, MDP0000116244, MDP0000118825,
MDP0000118831, MDP0000118899, MDP0000118904, MDP0000118943, MDP0000119066, MDP0000119222, MDP0000119265, MDP0000119284, MDP0000119364, MDP0000119385, MDP0000119406, MDP0000119422, MDP0000119427, MDP0000119432, MDP0000119433, MDP0000119565, MDP0000119604, MDP0000119634, MDP0000119699, MDP0000119725, MDP0000119800, MDP0000119811, MDP0000119818, MDP0000119856, MDP0000119858,
MDP0000119925, MDP0000119940, MDP0000119945, MDP0000119988, MDP0000120003, MDP0000120033, MDP0000120063, MDP0000120172, MDP0000120204, MDP0000120214, MDP0000120287, MDP0000120361, MDP0000120387, MDP0000120430, MDP0000120479, MDP0000120500, MDP0000120572, MDP0000120732, MDP0000120760, MDP0000120778, MDP0000120828, MDP0000120872, MDP0000120928, MDP0000120934, MDP0000120948,
MDP0000120987, MDP0000121055, MDP0000121116, MDP0000121175, MDP0000121179, MDP0000121243, MDP0000121291, MDP0000121305, MDP0000121309, MDP0000121385, MDP0000121464, MDP0000121524, MDP0000121525, MDP0000121526, MDP0000121566, MDP0000121575, MDP0000121598, MDP0000121603, MDP0000121625, MDP0000121633, MDP0000121634, MDP0000121646, MDP0000121657, MDP0000121690, MDP0000121754,
MDP0000121756, MDP0000121759, MDP0000121764, MDP0000121783, MDP0000121830, MDP0000121837, MDP0000121840, MDP0000121850, MDP0000121883, MDP0000121896, MDP0000121901, MDP0000121987, MDP0000122039, MDP0000122060, MDP0000122084, MDP0000122086, MDP0000122126, MDP0000122201, MDP0000122397, MDP0000122429, MDP0000122451, MDP0000122452, MDP0000122465, MDP0000122497, MDP0000122515,
MDP0000122554, MDP0000122563, MDP0000122651, MDP0000122716, MDP0000122842, MDP0000122903, MDP0000122904, MDP0000122913, MDP0000122961, MDP0000122978, MDP0000122993, MDP0000123025, MDP0000123082, MDP0000123092, MDP0000123242, MDP0000123251, MDP0000123338, MDP0000123346, MDP0000123347, MDP0000123414, MDP0000123418, MDP0000123429, MDP0000123443, MDP0000123455, MDP0000123463,
MDP0000123562, MDP0000123566, MDP0000123571, MDP0000123659, MDP0000123665, MDP0000123667, MDP0000123760, MDP0000123802, MDP0000123825, MDP0000123837, MDP0000123845, MDP0000123977, MDP0000123998, MDP0000124069, MDP0000124089, MDP0000124102, MDP0000124144, MDP0000124197, MDP0000124211, MDP0000124256, MDP0000124281, MDP0000124388, MDP0000124406, MDP0000124417, MDP0000124420,
MDP0000124449, MDP0000124490, MDP0000124500, MDP0000124535, MDP0000124536, MDP0000124576, MDP0000124599, MDP0000124626, MDP0000124674, MDP0000124719, MDP0000124742, MDP0000124781, MDP0000124821, MDP0000124829, MDP0000124927, MDP0000124935, MDP0000124943, MDP0000124945, MDP0000124963, MDP0000125021, MDP0000125159, MDP0000125194, MDP0000125233, MDP0000125238, MDP0000125401,
MDP0000125428, MDP0000125452, MDP0000125463, MDP0000125466, MDP0000125524, MDP0000125601, MDP0000125618, MDP0000125650, MDP0000125673, MDP0000125687, MDP0000125731, MDP0000125742, MDP0000125777, MDP0000125782, MDP0000125821, MDP0000125850, MDP0000125971, MDP0000125975, MDP0000126009, MDP0000126108, MDP0000126178, MDP0000126184, MDP0000126194, MDP0000126269, MDP0000126272,
MDP0000126290, MDP0000126295, MDP0000126323, MDP0000126324, MDP0000126351, MDP0000126384, MDP0000126438, MDP0000126493, MDP0000126623, MDP0000126680, MDP0000126718, MDP0000126728, MDP0000126770, MDP0000126801, MDP0000126831, MDP0000126842, MDP0000126972, MDP0000126996, MDP0000127005, MDP0000127009, MDP0000127015, MDP0000127024, MDP0000127033, MDP0000127095, MDP0000127117,
MDP0000127231, MDP0000127324, MDP0000127332, MDP0000127491, MDP0000127499, MDP0000127503, MDP0000127521, MDP0000127659, MDP0000127669, MDP0000127732, MDP0000127750, MDP0000127757, MDP0000127758, MDP0000127781, MDP0000127846, MDP0000127856, MDP0000127858, MDP0000127923, MDP0000127993, MDP0000128008, MDP0000128030, MDP0000128052, MDP0000128061, MDP0000128116, MDP0000128177,
MDP0000128183, MDP0000128263, MDP0000128281, MDP0000128351, MDP0000128359, MDP0000128438, MDP0000128456, MDP0000128464, MDP0000128581, MDP0000128624, MDP0000128653, MDP0000128693, MDP0000128700, MDP0000128803, MDP0000128880, MDP0000128896, MDP0000128951, MDP0000128964, MDP0000128979, MDP0000129053, MDP0000129126, MDP0000129163, MDP0000129203, MDP0000129295, MDP0000129321,
MDP0000129347, MDP0000129357, MDP0000129394, MDP0000129460, MDP0000129515, MDP0000129532, MDP0000129617, MDP0000129664, MDP0000129677, MDP0000129787, MDP0000129804, MDP0000129809, MDP0000129868, MDP0000129882, MDP0000129913, MDP0000129926, MDP0000129937, MDP0000129940, MDP0000129965, MDP0000129970, MDP0000130002, MDP0000130010, MDP0000130016, MDP0000130036, MDP0000130060,
MDP0000130108, MDP0000130118, MDP0000130127, MDP0000130173, MDP0000130183, MDP0000130208, MDP0000130270, MDP0000130368, MDP0000130493, MDP0000130509, MDP0000130534, MDP0000130537, MDP0000130539, MDP0000130707, MDP0000130760, MDP0000130802, MDP0000130821, MDP0000130825, MDP0000130849, MDP0000130920, MDP0000130932, MDP0000130950, MDP0000131039, MDP0000131115, MDP0000131161,
MDP0000131218, MDP0000131249, MDP0000131262, MDP0000131279, MDP0000131288, MDP0000131323, MDP0000131346, MDP0000131366, MDP0000131368, MDP0000131371, MDP0000131397, MDP0000131531, MDP0000131550, MDP0000131562, MDP0000131577, MDP0000131594, MDP0000131597, MDP0000131637, MDP0000131655, MDP0000131873, MDP0000131899, MDP0000131913, MDP0000131917, MDP0000132034, MDP0000132036,
MDP0000132070, MDP0000132207, MDP0000132209, MDP0000132263, MDP0000132346, MDP0000132360, MDP0000132373, MDP0000132395, MDP0000132426, MDP0000132436, MDP0000132437, MDP0000132440, MDP0000132451, MDP0000132478, MDP0000132513, MDP0000132521, MDP0000132529, MDP0000132571, MDP0000132630, MDP0000132639, MDP0000132654, MDP0000132671, MDP0000132810, MDP0000132839, MDP0000132840,
MDP0000132843, MDP0000132870, MDP0000132914, MDP0000132919, MDP0000132922, MDP0000132977, MDP0000132990, MDP0000133111, MDP0000133120, MDP0000133157, MDP0000133164, MDP0000133203, MDP0000133239, MDP0000133245, MDP0000133340, MDP0000133347, MDP0000133510, MDP0000133527, MDP0000133528, MDP0000133538, MDP0000133570, MDP0000133854, MDP0000134023, MDP0000134044, MDP0000134189,
MDP0000134203, MDP0000134248, MDP0000134259, MDP0000134280, MDP0000134282, MDP0000134352, MDP0000134418, MDP0000134434, MDP0000134441, MDP0000134513, MDP0000134521, MDP0000134535, MDP0000134558, MDP0000134601, MDP0000134619, MDP0000134679, MDP0000134680, MDP0000134730, MDP0000134899, MDP0000134947, MDP0000134989, MDP0000135002, MDP0000135025, MDP0000135047, MDP0000135059,
MDP0000135068, MDP0000135105, MDP0000135235, MDP0000135244, MDP0000135303, MDP0000135365, MDP0000135450, MDP0000135482, MDP0000135597, MDP0000135598, MDP0000135650, MDP0000135662, MDP0000135665, MDP0000135668, MDP0000135671, MDP0000135675, MDP0000135784, MDP0000135827, MDP0000135954, MDP0000135974, MDP0000136030, MDP0000136032, MDP0000136041, MDP0000136078, MDP0000136090,
MDP0000136104, MDP0000136126, MDP0000136140, MDP0000136177, MDP0000136194, MDP0000136227, MDP0000136236, MDP0000136254, MDP0000136272, MDP0000136320, MDP0000136501, MDP0000136514, MDP0000136517, MDP0000136601, MDP0000136624, MDP0000136626, MDP0000136642, MDP0000136674, MDP0000136686, MDP0000136698, MDP0000136727, MDP0000136799, MDP0000136805, MDP0000136836, MDP0000136869,
MDP0000136902, MDP0000137117, MDP0000137170, MDP0000137185, MDP0000137195, MDP0000137266, MDP0000137279, MDP0000137321, MDP0000137352, MDP0000137366, MDP0000137383, MDP0000137401, MDP0000137403, MDP0000137420, MDP0000137428, MDP0000137556, MDP0000137561, MDP0000137567, MDP0000137804, MDP0000137841, MDP0000137888, MDP0000137911, MDP0000137948, MDP0000137970, MDP0000137972,
MDP0000137991, MDP0000138035, MDP0000138039, MDP0000138059, MDP0000138065, MDP0000138075, MDP0000138090, MDP0000138115, MDP0000138215, MDP0000138218, MDP0000138221, MDP0000138233, MDP0000138249, MDP0000138275, MDP0000138293, MDP0000138307, MDP0000138356, MDP0000138367, MDP0000138400, MDP0000138466, MDP0000138467, MDP0000138501, MDP0000138513, MDP0000138568, MDP0000138661,
MDP0000138668, MDP0000138669, MDP0000138721, MDP0000138734, MDP0000138742, MDP0000138743, MDP0000138811, MDP0000138824, MDP0000138835, MDP0000138853, MDP0000138874, MDP0000138890, MDP0000138898, MDP0000138963, MDP0000138972, MDP0000139052, MDP0000139058, MDP0000139211, MDP0000139303, MDP0000139330, MDP0000139362, MDP0000139392, MDP0000139433, MDP0000139446, MDP0000139465,
MDP0000139526, MDP0000139529, MDP0000139585, MDP0000139613, MDP0000139637, MDP0000139654, MDP0000139664, MDP0000139720, MDP0000139731, MDP0000139807, MDP0000139910, MDP0000139961, MDP0000139962, MDP0000140066, MDP0000140150, MDP0000140151, MDP0000140157, MDP0000140187, MDP0000140220, MDP0000140233, MDP0000140313, MDP0000140444, MDP0000140519, MDP0000140520, MDP0000140569,
MDP0000140589, MDP0000140721, MDP0000140789, MDP0000140895, MDP0000140907, MDP0000140963, MDP0000140993, MDP0000141009, MDP0000141097, MDP0000141329, MDP0000141335, MDP0000141429, MDP0000141448, MDP0000141481, MDP0000141615, MDP0000141675, MDP0000141678, MDP0000141810, MDP0000141814, MDP0000141815, MDP0000141837, MDP0000141881, MDP0000141908, MDP0000141949, MDP0000142037,
MDP0000142084, MDP0000142188, MDP0000142206, MDP0000142242, MDP0000142308, MDP0000142348, MDP0000142403, MDP0000142446, MDP0000142530, MDP0000142664, MDP0000142665, MDP0000142667, MDP0000142668, MDP0000142676, MDP0000142679, MDP0000142734, MDP0000142785, MDP0000142814, MDP0000142835, MDP0000142861, MDP0000142937, MDP0000143004, MDP0000143024, MDP0000143036, MDP0000143048,
MDP0000143092, MDP0000143108, MDP0000143114, MDP0000143143, MDP0000143147, MDP0000143163, MDP0000143222, MDP0000143280, MDP0000143330, MDP0000143342, MDP0000143368, MDP0000143373, MDP0000143383, MDP0000143458, MDP0000143473, MDP0000143488, MDP0000143505, MDP0000143554, MDP0000143570, MDP0000143629, MDP0000143633, MDP0000143659, MDP0000143696, MDP0000143844, MDP0000143909,
MDP0000143962, MDP0000144134, MDP0000144137, MDP0000144197, MDP0000144202, MDP0000144203, MDP0000144205, MDP0000144348, MDP0000144474, MDP0000144551, MDP0000144573, MDP0000144618, MDP0000144652, MDP0000144712, MDP0000144792, MDP0000144793, MDP0000144846, MDP0000144861, MDP0000144933, MDP0000144960, MDP0000145032, MDP0000145197, MDP0000145269, MDP0000145305, MDP0000145323,
MDP0000145511, MDP0000145512, MDP0000145521, MDP0000145525, MDP0000145527, MDP0000145554, MDP0000145569, MDP0000145663, MDP0000145724, MDP0000145752, MDP0000145760, MDP0000145763, MDP0000145897, MDP0000145911, MDP0000145916, MDP0000145996, MDP0000146017, MDP0000146054, MDP0000146076, MDP0000146221, MDP0000146276, MDP0000146296, MDP0000146309, MDP0000146361, MDP0000146365,
MDP0000146424, MDP0000146434, MDP0000146449, MDP0000146605, MDP0000146613, MDP0000146650, MDP0000146662, MDP0000146671, MDP0000146698, MDP0000146734, MDP0000146811, MDP0000146867, MDP0000146914, MDP0000146926, MDP0000146940, MDP0000146969, MDP0000146979, MDP0000146990, MDP0000147034, MDP0000147123, MDP0000147242, MDP0000147250, MDP0000147255, MDP0000147260, MDP0000147266,
MDP0000147294, MDP0000147302, MDP0000147356, MDP0000147398, MDP0000147415, MDP0000147419, MDP0000147470, MDP0000147523, MDP0000147542, MDP0000147563, MDP0000147610, MDP0000147635, MDP0000147688, MDP0000147700, MDP0000147702, MDP0000147719, MDP0000147736, MDP0000147745, MDP0000147787, MDP0000147794, MDP0000147846, MDP0000147890, MDP0000147900, MDP0000147914, MDP0000147939,
MDP0000148077, MDP0000148136, MDP0000148150, MDP0000148156, MDP0000148247, MDP0000148249, MDP0000148377, MDP0000148414, MDP0000148500, MDP0000148525, MDP0000148564, MDP0000148645, MDP0000148722, MDP0000148746, MDP0000148808, MDP0000148815, MDP0000148832, MDP0000148869, MDP0000148903, MDP0000148952, MDP0000148984, MDP0000148985, MDP0000149007, MDP0000149028, MDP0000149050,
MDP0000149121, MDP0000149162, MDP0000149168, MDP0000149187, MDP0000149205, MDP0000149222, MDP0000149241, MDP0000149301, MDP0000149320, MDP0000149346, MDP0000149354, MDP0000149385, MDP0000149417, MDP0000149474, MDP0000149527, MDP0000149531, MDP0000149570, MDP0000149653, MDP0000149663, MDP0000149835, MDP0000149850, MDP0000149857, MDP0000149922, MDP0000149943, MDP0000149973,
MDP0000150027, MDP0000150051, MDP0000150088, MDP0000150092, MDP0000150157, MDP0000150162, MDP0000150191, MDP0000150210, MDP0000150227, MDP0000150239, MDP0000150245, MDP0000150328, MDP0000150425, MDP0000150465, MDP0000150480, MDP0000150490, MDP0000150492, MDP0000150528, MDP0000150544, MDP0000150549, MDP0000150650, MDP0000150692, MDP0000150731, MDP0000150739, MDP0000150749,
MDP0000150764, MDP0000150823, MDP0000150861, MDP0000150877, MDP0000150953, MDP0000150999, MDP0000151011, MDP0000151185, MDP0000151202, MDP0000151227, MDP0000151273, MDP0000151289, MDP0000151336, MDP0000151345, MDP0000151362, MDP0000151379, MDP0000151457, MDP0000151484, MDP0000151521, MDP0000151526, MDP0000151582, MDP0000151679, MDP0000151688, MDP0000151746, MDP0000151748,
MDP0000151862, MDP0000151871, MDP0000151925, MDP0000151939, MDP0000152049, MDP0000152067, MDP0000152076, MDP0000152120, MDP0000152133, MDP0000152152, MDP0000152165, MDP0000152179, MDP0000152232, MDP0000152287, MDP0000152290, MDP0000152377, MDP0000152387, MDP0000152400, MDP0000152410, MDP0000152422, MDP0000152438, MDP0000152456, MDP0000152495, MDP0000152496, MDP0000152515,
MDP0000152520, MDP0000152552, MDP0000152574, MDP0000152654, MDP0000152700, MDP0000152703, MDP0000152705, MDP0000152719, MDP0000152754, MDP0000152771, MDP0000152807, MDP0000152817, MDP0000152821, MDP0000152845, MDP0000152866, MDP0000152903, MDP0000152966, MDP0000153023, MDP0000153044, MDP0000153069, MDP0000153080, MDP0000153101, MDP0000153123, MDP0000153183, MDP0000153201,
MDP0000153276, MDP0000153354, MDP0000153362, MDP0000153450, MDP0000153463, MDP0000153556, MDP0000153587, MDP0000153609, MDP0000153626, MDP0000153655, MDP0000153733, MDP0000153790, MDP0000153820, MDP0000153839, MDP0000153859, MDP0000153883, MDP0000153894, MDP0000153961, MDP0000154013, MDP0000154121, MDP0000154184, MDP0000154214, MDP0000154297, MDP0000154312, MDP0000154356,
MDP0000154438, MDP0000154442, MDP0000154467, MDP0000154475, MDP0000154499, MDP0000154668, MDP0000154686, MDP0000154788, MDP0000154855, MDP0000154864, MDP0000154892, MDP0000154902, MDP0000154928, MDP0000154937, MDP0000154982, MDP0000154986, MDP0000155018, MDP0000155066, MDP0000155077, MDP0000155096, MDP0000155098, MDP0000155154, MDP0000155184, MDP0000155188, MDP0000155190,
MDP0000155205, MDP0000155206, MDP0000155207, MDP0000155272, MDP0000155278, MDP0000155304, MDP0000155321, MDP0000155450, MDP0000155503, MDP0000155610, MDP0000155691, MDP0000155715, MDP0000155725, MDP0000155744, MDP0000155771, MDP0000155805, MDP0000155949, MDP0000156016, MDP0000156045, MDP0000156057, MDP0000156088, MDP0000156097, MDP0000156131, MDP0000156135, MDP0000156222,
MDP0000156232, MDP0000156298, MDP0000156321, MDP0000156337, MDP0000156350, MDP0000156354, MDP0000156363, MDP0000156376, MDP0000156389, MDP0000156390, MDP0000156450, MDP0000156509, MDP0000156544, MDP0000156700, MDP0000156775, MDP0000156841, MDP0000156895, MDP0000156936, MDP0000156993, MDP0000157029, MDP0000157033, MDP0000157034, MDP0000157111, MDP0000157113, MDP0000157147,
MDP0000157374, MDP0000157382, MDP0000157397, MDP0000157412, MDP0000157423, MDP0000157499, MDP0000157606, MDP0000157609, MDP0000157654, MDP0000157681, MDP0000157712, MDP0000157734, MDP0000157771, MDP0000157809, MDP0000157824, MDP0000157869, MDP0000157879, MDP0000157929, MDP0000157946, MDP0000157962, MDP0000158008, MDP0000158114, MDP0000158139, MDP0000158194, MDP0000158313,
MDP0000158373, MDP0000158374, MDP0000158403, MDP0000158421, MDP0000158436, MDP0000158453, MDP0000158598, MDP0000158652, MDP0000158667, MDP0000158669, MDP0000158691, MDP0000158720, MDP0000158756, MDP0000158812, MDP0000158815, MDP0000158853, MDP0000158855, MDP0000158864, MDP0000158888, MDP0000158893, MDP0000158929, MDP0000159058, MDP0000159096, MDP0000159103, MDP0000159111,
MDP0000159240, MDP0000159247, MDP0000159280, MDP0000159344, MDP0000159365, MDP0000159448, MDP0000159548, MDP0000159601, MDP0000159620, MDP0000159649, MDP0000159656, MDP0000159747, MDP0000159765, MDP0000159783, MDP0000159786, MDP0000159797, MDP0000159869, MDP0000159873, MDP0000159916, MDP0000159933, MDP0000159973, MDP0000160020, MDP0000160047, MDP0000160062, MDP0000160076,
MDP0000160080, MDP0000160107, MDP0000160189, MDP0000160248, MDP0000160250, MDP0000160390, MDP0000160422, MDP0000160526, MDP0000160541, MDP0000160605, MDP0000160665, MDP0000160706, MDP0000160747, MDP0000160803, MDP0000160831, MDP0000160924, MDP0000160946, MDP0000160980, MDP0000161033, MDP0000161041, MDP0000161117, MDP0000161129, MDP0000161139, MDP0000161157, MDP0000161160,
MDP0000161194, MDP0000161239, MDP0000161275, MDP0000161368, MDP0000161375, MDP0000161376, MDP0000161398, MDP0000161417, MDP0000161448, MDP0000161487, MDP0000161505, MDP0000161563, MDP0000161677, MDP0000161689, MDP0000161691, MDP0000161703, MDP0000161757, MDP0000161758, MDP0000161816, MDP0000161840, MDP0000161842, MDP0000161954, MDP0000161979, MDP0000161981, MDP0000161987,
MDP0000162054, MDP0000162058, MDP0000162143, MDP0000162193, MDP0000162465, MDP0000162509, MDP0000162514, MDP0000162563, MDP0000162579, MDP0000162582, MDP0000162583, MDP0000162584, MDP0000162593, MDP0000162707, MDP0000162721, MDP0000162731, MDP0000162755, MDP0000162763, MDP0000162786, MDP0000162817, MDP0000162864, MDP0000162891, MDP0000162900, MDP0000162939, MDP0000163048,
MDP0000163088, MDP0000163094, MDP0000163095, MDP0000163134, MDP0000163157, MDP0000163242, MDP0000163338, MDP0000163448, MDP0000163467, MDP0000163471, MDP0000163493, MDP0000163540, MDP0000163645, MDP0000163713, MDP0000163805, MDP0000163822, MDP0000163836, MDP0000163852, MDP0000163893, MDP0000163924, MDP0000163931, MDP0000163970, MDP0000164019, MDP0000164138, MDP0000164161,
MDP0000164179, MDP0000164210, MDP0000164277, MDP0000164359, MDP0000164378, MDP0000164386, MDP0000164409, MDP0000164430, MDP0000164478, MDP0000164497, MDP0000164498, MDP0000164521, MDP0000164539, MDP0000164594, MDP0000164653, MDP0000164665, MDP0000164736, MDP0000164767, MDP0000164774, MDP0000164790, MDP0000164823, MDP0000164847, MDP0000164883, MDP0000164941, MDP0000164944,
MDP0000164958, MDP0000164979, MDP0000165031, MDP0000165158, MDP0000165223, MDP0000165273, MDP0000165290, MDP0000165295, MDP0000165341, MDP0000165448, MDP0000165459, MDP0000165486, MDP0000165487, MDP0000165534, MDP0000165593, MDP0000165594, MDP0000165675, MDP0000165690, MDP0000165699, MDP0000165715, MDP0000165749, MDP0000165833, MDP0000165859, MDP0000165865, MDP0000165946,
MDP0000165983, MDP0000165990, MDP0000165993, MDP0000166041, MDP0000166059, MDP0000166077, MDP0000166087, MDP0000166089, MDP0000166111, MDP0000166116, MDP0000166117, MDP0000166124, MDP0000166138, MDP0000166159, MDP0000166192, MDP0000166195, MDP0000166197, MDP0000166224, MDP0000166262, MDP0000166302, MDP0000166476, MDP0000166584, MDP0000166647, MDP0000166687, MDP0000166790,
MDP0000166828, MDP0000166886, MDP0000166913, MDP0000166937, MDP0000166993, MDP0000166999, MDP0000167080, MDP0000167161, MDP0000167188, MDP0000167228, MDP0000167267, MDP0000167281, MDP0000167299, MDP0000167309, MDP0000167338, MDP0000167354, MDP0000167358, MDP0000167378, MDP0000167386, MDP0000167387, MDP0000167389, MDP0000167489, MDP0000167510, MDP0000167570, MDP0000167620,
MDP0000167791, MDP0000167843, MDP0000167845, MDP0000167888, MDP0000167915, MDP0000167937, MDP0000167947, MDP0000167955, MDP0000167979, MDP0000168054, MDP0000168100, MDP0000168101, MDP0000168165, MDP0000168203, MDP0000168263, MDP0000168307, MDP0000168547, MDP0000168556, MDP0000168595, MDP0000168632, MDP0000168650, MDP0000168652, MDP0000168761, MDP0000168773, MDP0000168801,
MDP0000168835, MDP0000168839, MDP0000168857, MDP0000168897, MDP0000168904, MDP0000168932, MDP0000169044, MDP0000169065, MDP0000169076, MDP0000169113, MDP0000169216, MDP0000169241, MDP0000169338, MDP0000169405, MDP0000169407, MDP0000169428, MDP0000169446, MDP0000169463, MDP0000169485, MDP0000169599, MDP0000169669, MDP0000169700, MDP0000169719, MDP0000169745, MDP0000169812,
MDP0000170045, MDP0000170167, MDP0000170174, MDP0000170189, MDP0000170221, MDP0000170290, MDP0000170291, MDP0000170301, MDP0000170317, MDP0000170335, MDP0000170374, MDP0000170418, MDP0000170436, MDP0000170457, MDP0000170501, MDP0000170524, MDP0000170568, MDP0000170589, MDP0000170632, MDP0000170708, MDP0000170800, MDP0000170853, MDP0000170857, MDP0000170858, MDP0000170865,
MDP0000170940, MDP0000171078, MDP0000171087, MDP0000171200, MDP0000171216, MDP0000171268, MDP0000171271, MDP0000171283, MDP0000171308, MDP0000171440, MDP0000171451, MDP0000171453, MDP0000171509, MDP0000171532, MDP0000171553, MDP0000171563, MDP0000171628, MDP0000171645, MDP0000171672, MDP0000171683, MDP0000171686, MDP0000171689, MDP0000171724, MDP0000171730, MDP0000171771,
MDP0000171847, MDP0000171850, MDP0000171924, MDP0000171955, MDP0000171996, MDP0000172014, MDP0000172052, MDP0000172095, MDP0000172148, MDP0000172225, MDP0000172297, MDP0000172342, MDP0000172376, MDP0000172380, MDP0000172394, MDP0000172436, MDP0000172452, MDP0000172454, MDP0000172461, MDP0000172471, MDP0000172493, MDP0000172495, MDP0000172538, MDP0000172556, MDP0000172587,
MDP0000172607, MDP0000172801, MDP0000172862, MDP0000172863, MDP0000172879, MDP0000172943, MDP0000172953, MDP0000173048, MDP0000173059, MDP0000173095, MDP0000173149, MDP0000173284, MDP0000173380, MDP0000173395, MDP0000173406, MDP0000173425, MDP0000173477, MDP0000173498, MDP0000173505, MDP0000173566, MDP0000173679, MDP0000173686, MDP0000173726, MDP0000173749, MDP0000173769,
MDP0000173822, MDP0000173856, MDP0000173924, MDP0000173931, MDP0000173968, MDP0000174018, MDP0000174107, MDP0000174114, MDP0000174161, MDP0000174216, MDP0000174282, MDP0000174334, MDP0000174368, MDP0000174383, MDP0000174437, MDP0000174515, MDP0000174580, MDP0000174639, MDP0000174644, MDP0000174671, MDP0000174748, MDP0000174759, MDP0000174818, MDP0000174822, MDP0000174827,
MDP0000174843, MDP0000174854, MDP0000174859, MDP0000174912, MDP0000174930, MDP0000174949, MDP0000174964, MDP0000174996, MDP0000175028, MDP0000175055, MDP0000175066, MDP0000175071, MDP0000175138, MDP0000175169, MDP0000175173, MDP0000175175, MDP0000175177, MDP0000175200, MDP0000175245, MDP0000175305, MDP0000175344, MDP0000175375, MDP0000175377, MDP0000175433, MDP0000175487,
MDP0000175555, MDP0000175610, MDP0000175650, MDP0000175692, MDP0000175835, MDP0000175861, MDP0000175904, MDP0000175925, MDP0000175934, MDP0000175999, MDP0000176019, MDP0000176096, MDP0000176124, MDP0000176133, MDP0000176185, MDP0000176227, MDP0000176260, MDP0000176263, MDP0000176409, MDP0000176412, MDP0000176441, MDP0000176510, MDP0000176574, MDP0000176633, MDP0000176641,
MDP0000176668, MDP0000176755, MDP0000176798, MDP0000176820, MDP0000176853, MDP0000176867, MDP0000176892, MDP0000176958, MDP0000176965, MDP0000176975, MDP0000177041, MDP0000177048, MDP0000177080, MDP0000177127, MDP0000177217, MDP0000177235, MDP0000177378, MDP0000177497, MDP0000177505, MDP0000177568, MDP0000177575, MDP0000177654, MDP0000177665, MDP0000177717, MDP0000177778,
MDP0000177787, MDP0000177891, MDP0000177928, MDP0000177991, MDP0000178042, MDP0000178196, MDP0000178270, MDP0000178307, MDP0000178319, MDP0000178402, MDP0000178426, MDP0000178506, MDP0000178512, MDP0000178586, MDP0000178641, MDP0000178717, MDP0000178787, MDP0000178814, MDP0000178931, MDP0000179050, MDP0000179074, MDP0000179145, MDP0000179150, MDP0000179251, MDP0000179306,
MDP0000179339, MDP0000179365, MDP0000179421, MDP0000179423, MDP0000179437, MDP0000179479, MDP0000179520, MDP0000179589, MDP0000179649, MDP0000179656, MDP0000179716, MDP0000179719, MDP0000179728, MDP0000179760, MDP0000179769, MDP0000179980, MDP0000180011, MDP0000180224, MDP0000180284, MDP0000180291, MDP0000180310, MDP0000180322, MDP0000180376, MDP0000180382, MDP0000180409,
MDP0000180410, MDP0000180538, MDP0000180570, MDP0000180676, MDP0000180752, MDP0000180821, MDP0000180879, MDP0000180936, MDP0000180993, MDP0000180995, MDP0000181150, MDP0000181167, MDP0000181206, MDP0000181324, MDP0000181342, MDP0000181347, MDP0000181362, MDP0000181401, MDP0000181414, MDP0000181419, MDP0000181464, MDP0000181524, MDP0000181535, MDP0000181606, MDP0000181641,
MDP0000181762, MDP0000181794, MDP0000181802, MDP0000181826, MDP0000181844, MDP0000181883, MDP0000181923, MDP0000181929, MDP0000181940, MDP0000182015, MDP0000182020, MDP0000182036, MDP0000182066, MDP0000182155, MDP0000182164, MDP0000182231, MDP0000182253, MDP0000182262, MDP0000182297, MDP0000182331, MDP0000182445, MDP0000182482, MDP0000182487, MDP0000182497, MDP0000182546,
MDP0000182585, MDP0000182693, MDP0000182695, MDP0000182749, MDP0000182763, MDP0000182885, MDP0000182939, MDP0000182948, MDP0000183110, MDP0000183112, MDP0000183187, MDP0000183257, MDP0000183286, MDP0000183290, MDP0000183326, MDP0000183506, MDP0000183530, MDP0000183540, MDP0000183627, MDP0000183652, MDP0000183688, MDP0000183717, MDP0000183718, MDP0000183725, MDP0000184002,
MDP0000184014, MDP0000184031, MDP0000184044, MDP0000184045, MDP0000184048, MDP0000184106, MDP0000184143, MDP0000184228, MDP0000184234, MDP0000184285, MDP0000184292, MDP0000184300, MDP0000184459, MDP0000184480, MDP0000184606, MDP0000184646, MDP0000184651, MDP0000184656, MDP0000184783, MDP0000184970, MDP0000185022, MDP0000185169, MDP0000185238, MDP0000185253, MDP0000185254,
MDP0000185350, MDP0000185364, MDP0000185424, MDP0000185489, MDP0000185565, MDP0000185591, MDP0000185594, MDP0000185595, MDP0000185643, MDP0000185713, MDP0000185766, MDP0000185794, MDP0000185796, MDP0000185846, MDP0000185881, MDP0000185953, MDP0000185979, MDP0000186009, MDP0000186016, MDP0000186024, MDP0000186031, MDP0000186131, MDP0000186137, MDP0000186207, MDP0000186226,
MDP0000186231, MDP0000186269, MDP0000186303, MDP0000186322, MDP0000186360, MDP0000186381, MDP0000186423, MDP0000186497, MDP0000186509, MDP0000186511, MDP0000186517, MDP0000186541, MDP0000186546, MDP0000186547, MDP0000186548, MDP0000186553, MDP0000186556, MDP0000186560, MDP0000186576, MDP0000186584, MDP0000186602, MDP0000186627, MDP0000186646, MDP0000186655, MDP0000186701,
MDP0000186702, MDP0000186762, MDP0000186775, MDP0000186783, MDP0000186796, MDP0000186841, MDP0000186872, MDP0000186967, MDP0000187200, MDP0000187268, MDP0000187287, MDP0000187320, MDP0000187572, MDP0000187584, MDP0000187599, MDP0000187637, MDP0000187655, MDP0000187670, MDP0000187687, MDP0000187697, MDP0000187794, MDP0000187830, MDP0000187921, MDP0000187988, MDP0000188003,
MDP0000188077, MDP0000188113, MDP0000188138, MDP0000188336, MDP0000188529, MDP0000188531, MDP0000188553, MDP0000188562, MDP0000188581, MDP0000188585, MDP0000188613, MDP0000188633, MDP0000188637, MDP0000188674, MDP0000188767, MDP0000188838, MDP0000188868, MDP0000188873, MDP0000188906, MDP0000188919, MDP0000188935, MDP0000188945, MDP0000188949, MDP0000189013, MDP0000189022,
MDP0000189196, MDP0000189301, MDP0000189331, MDP0000189355, MDP0000189372, MDP0000189373, MDP0000189384, MDP0000189391, MDP0000189458, MDP0000189482, MDP0000189484, MDP0000189486, MDP0000189502, MDP0000189545, MDP0000189681, MDP0000189718, MDP0000189736, MDP0000189794, MDP0000189837, MDP0000189952, MDP0000190016, MDP0000190030, MDP0000190066, MDP0000190067, MDP0000190132,
MDP0000190175, MDP0000190208, MDP0000190231, MDP0000190247, MDP0000190256, MDP0000190316, MDP0000190369, MDP0000190405, MDP0000190438, MDP0000190460, MDP0000190484, MDP0000190508, MDP0000190525, MDP0000190553, MDP0000190580, MDP0000190587, MDP0000190591, MDP0000190783, MDP0000190810, MDP0000190828, MDP0000190839, MDP0000191001, MDP0000191017, MDP0000191206, MDP0000191231,
MDP0000191282, MDP0000191379, MDP0000191432, MDP0000191452, MDP0000191457, MDP0000191466, MDP0000191488, MDP0000191559, MDP0000191584, MDP0000191609, MDP0000191663, MDP0000191667, MDP0000191710, MDP0000191727, MDP0000191741, MDP0000191767, MDP0000191798, MDP0000191851, MDP0000191853, MDP0000191887, MDP0000191949, MDP0000192000, MDP0000192041, MDP0000192092, MDP0000192108,
MDP0000192109, MDP0000192272, MDP0000192432, MDP0000192468, MDP0000192506, MDP0000192603, MDP0000192638, MDP0000192671, MDP0000192747, MDP0000192775, MDP0000192796, MDP0000192797, MDP0000192819, MDP0000192850, MDP0000192867, MDP0000192967, MDP0000192979, MDP0000193050, MDP0000193095, MDP0000193127, MDP0000193189, MDP0000193201, MDP0000193208, MDP0000193278, MDP0000193465

Regulon: MDP0000263008 targets
